Organism: Halorhodospira halochloris. Proteins placed by automatic annotation (unreviewed entries).

Sub-pathway: S-adenosyl-L-methionine from L-methionine
Step 1 of 1: methionine adenosyltransferase (EC 2.5.1.6). Genes: metK (HH1059_02770, A0A0X8X7D8), metK (HH1059_14680, A0A0X8XAS1)
  L-methionine + ATP + H2O = S-adenosyl-L-methionine + phosphate + diphosphate [RHEA:21080]

Pathway: S-adenosyl-L-methionine biosynthesis (amino-acid biosynthesis) in Halorhodospira halochloris.
